One subsystem of EMBL GEMs Aneurinibacillus migulanus DSM 2895, a genome-scale metabolic model of Aneurinibacillus migulanus DSM 2895: 6 reactions and 7 genes.
The model file names no subsystems; reactions are grouped by the subsystem or pathway that their identifiers have in BiGG, VMH, KEGG or MetaCyc, so a group may be only a fragment of its pathway.

reaction | equation | compartment | EC | gene rule | PMID
Methylglyoxal synthase | Dihydroxyacetone phosphate -> Methylglyoxal + Phosphate | cytosol | 4.2.3.3 | mgsA or WP_080787690.1 (can also be spontaneous) | -
Aldose reductase (methylglyoxal) | H+ + Methylglyoxal + NADPH -> Acetol + NADP+ | cytosol | 1.1.1.- | - | -
D-Lactaldehyde:NAD+ 1-oxidoreductase | H+ + Methylglyoxal + NADH -> D-Lactaldehyde + NAD+ | cytosol | 1.1.1.79 | AF333_RS00480 | -
L-Lactaldehyde:NADP+ 1-oxidoreductase | H+ + Methylglyoxal + NADPH -> L-Lactaldehyde + NADP+ | cytosol | 1.2.1.49 | - | -
Lactoylglutathione lyase | Reduced glutathione + Methylglyoxal -> (R)-S-Lactoylglutathione | cytosol | 4.4.1.5 | AF333_RS16900 or AF333_RS01295 | -
Hydroxyacylglutathione hydrolase | H2O + (R)-S-Lactoylglutathione -> Reduced glutathione + H+ + D-Lactate | cytosol | 3.1.2.6 | AF333_RS14210 or WP_043066097.1 | -

Genes: AF333_RS14210, WP_043066097.1, AF333_RS00480, AF333_RS16900, AF333_RS01295, mgsA, WP_080787690.1

Subsystem: Methylglyoxal Metabolism